Fatty acid activation in Sphingomonas mali NBRC 15500
Subsystem of EMBL GEMs Sphingomonas mali NBRC 15500, a genome-scale metabolic model of Sphingomonas mali NBRC 15500. It holds 6 reactions and 6 genes.
The model file names no subsystems; reactions are grouped by the subsystem or pathway that their identifiers have in BiGG, VMH, KEGG or MetaCyc, so a group may be only a fragment of its pathway.

reaction | equation | compartment | EC | gene rule | PMID
FACOAL160: Fatty acid  CoA ligase  hexadecanoate | ATP + CoA + Hexadecanoate (n-C16:0) → AMP + Palmitoyl-CoA (n-C16:0CoA) + Diphosphate | cytosol | 6.2.1.3 | WP_066816458.1 or WP_066817070.1 or WP_066822716.1 or WP_066822912.1 or WP_066825084.1 or WP_066826431.1 | -
FACOAL161: Fatty acid  CoA ligase  hexadecenoate | ATP + CoA + Hexadecenoate (n-C16:1) → AMP + Hexadecenoyl-CoA (n-C16:1CoA) + Diphosphate | cytosol | - | WP_066816458.1 or WP_066817070.1 or WP_066822716.1 or WP_066825084.1 or WP_066826431.1 | -
FACOAL180: Fatty acid  CoA ligase  octadecanoate | ATP + CoA + Octadecanoate (n-C18:0) → AMP + Diphosphate + Stearoyl-CoA (n-C18:0CoA) | cytosol | 6.2.1.3 | WP_066822716.1 | -
FACOAL181: Fatty acid  CoA ligase  octadecenoate | ATP + CoA + Octadecenoate (n-C18:1) → AMP + Octadecenoyl-CoA (n-C18:1CoA) + Diphosphate | cytosol | - | WP_066816458.1 or WP_066817070.1 or WP_066822716.1 or WP_066825084.1 or WP_066826431.1 | -
FACOAL200: Fatty-acid--CoA ligase | ATP + CoA + Arachidic acid → AMP + Diphosphate + Arachidyl coenzyme A | cytosol | - | WP_066822716.1 | -
FACOAL80: Fatty-acid--CoA ligase (octanoate) | ATP + CoA + Octanoate (n-C8:0) → AMP + Octanoyl-CoA (n-C8:0CoA) + Diphosphate | cytosol | 6.2.1.3 | WP_066822716.1 | -